# Lysine degradation - Paragemmobacter aquarius
KEGG pathway geh00310
Organism: Paragemmobacter aquarius (Prokaryotes > Bacteria > Alphaproteobacteria > Paragemmobacter)
Genes are placed on KEGG's reference pathway by orthology. The organism may not use every step.
Class: Metabolism > Amino acid metabolism

## Reactions
  5-Oxopentanoate <=> Glutarate. 5-Oxopentanoate + NAD+ + H2O <=> Glutarate + NADH + H+ (R02401, EC 1.2.1.20). Catalysed by succinate-semialdehyde dehydrogenase / glutarate-semialdehyde dehydrogenase: HYN69_02440.
  Glutarate => Glutaryl-CoA. Glutarate + Succinyl-CoA <=> Glutaryl-CoA + Succinate (R13035, EC 2.8.3.-). Catalysed by glutaryl-CoA transferase: HYN69_00170.
  Glutaryl-CoA => Crotonoyl-CoA. Glutaryl-CoA + Electron-transferring flavoprotein <=> Crotonoyl-CoA + Reduced electron-transferring flavoprotein + CO2 (R02488, EC 1.3.8.6). Catalysed by glutaryl-CoA dehydrogenase: HYN69_06990.
  Crotonoyl-CoA => (S)-3-Hydroxybutanoyl-CoA. (S)-3-Hydroxybutanoyl-CoA <=> Crotonoyl-CoA + H2O (R03026, EC 4.2.1.17). Catalysed by 3-hydroxyacyl-CoA dehydrogenase / enoyl-CoA hydratase / 3-hydroxybutyryl-CoA epimerase: HYN69_15775.
  (S)-3-Hydroxybutanoyl-CoA <=> Acetoacetyl-CoA. (S)-3-Hydroxybutanoyl-CoA + NAD+ <=> Acetoacetyl-CoA + NADH + H+ (R01975, EC 1.1.1.35). Catalysed by 3-hydroxyacyl-CoA dehydrogenase / enoyl-CoA hydratase / 3-hydroxybutyryl-CoA epimerase: HYN69_15775.
  Acetoacetyl-CoA => Acetyl-CoA. 2 Acetyl-CoA <=> CoA + Acetoacetyl-CoA (R00238, EC 2.3.1.9). Catalysed by acetyl-CoA C-acetyltransferase: HYN69_11875, HYN69_15060, HYN69_15760.
  Delta1-Piperideine-2-carboxylate => L-Pipecolate. L-Pipecolate + NADP+ <=> Delta1-Piperideine-2-carboxylate + NADPH + H+ (R02203, EC 1.5.1.21). Catalysed by delta1-piperideine-2-carboxylate reductase: HYN69_18940.
  Enzyme N6-(dihydrolipoyl)lysine => Enzyme N6-(lipoyl)lysine. Enzyme N6-(dihydrolipoyl)lysine + NAD+ <=> Enzyme N6-(lipoyl)lysine + NADH + H+ (R07618, EC 1.8.1.4). Catalysed by dihydrolipoyl dehydrogenase: lpdA (HYN69_07775), lpdA (HYN69_13170).
  5-Aminopentanal => 5-Aminopentanoate. 5-Aminopentanal + NAD+ + H2O <=> 5-Aminopentanoate + NADH + H+ (R12215, EC 1.2.1.19). Catalysed by aminobutyraldehyde dehydrogenase: HYN69_03505.
  L-Lysine <=> (3S)-3,6-Diaminohexanoate (R00461, EC 5.4.3.2). Catalysed by lysine 2,3-aminomutase: HYN69_00265.
  L-Lysine => N6-(L-1,3-Dicarboxypropyl)-L-lysine. N6-(L-1,3-Dicarboxypropyl)-L-lysine + NAD+ + H2O <=> L-Lysine + 2-Oxoglutarate + NADH + H+ (R00715, EC 1.5.1.7). Catalysed by saccharopine dehydrogenase (NAD+, L-lysine forming): HYN69_16605.
  D-Lysine <=> 6-Amino-2-oxohexanoate. D-Lysine + 2-Oxo acid <=> 6-Amino-2-oxohexanoate + D-Amino acid (R02851, EC 2.6.1.21). Catalysed by D-alanine transaminase: HYN69_16165.
  4-Trimethylammoniobutanal => 4-Trimethylammoniobutanoate. 4-Trimethylammoniobutanal + NAD+ + H2O <=> 4-Trimethylammoniobutanoate + NADH + H+ (R03283, EC 1.2.1.3). Catalysed by aldehyde dehydrogenase (NAD+): HYN69_16320, HYN69_09725, HYN69_02655.

## Compounds on the reference map, across all species
Acetyl-CoA; 2-Oxoglutarate; Glycine; Succinate; L-Lysine; Thiamin diphosphate; Butanoyl-CoA; Acetoacetate; 2-Oxoadipate; Acetoacetyl-CoA; L-Pipecolate; 5-Aminopentanoate; N6-(L-1,3-Dicarboxypropyl)-L-lysine; (S)-2,3,4,5-Tetrahydropyridine-2-carboxylate; Carnitine; Glutarate; Glutaryl-CoA; D-Lysine; Crotonoyl-CoA; L-2-Aminoadipate; 5-Aminopentanamide; (R)-2-Hydroxyglutarate; (3S)-3,6-Diaminohexanoate; (S)-3-Hydroxybutanoyl-CoA; 4-Trimethylammoniobutanal; 4-Trimethylammoniobutanoate; (3S,5S)-3,5-Diaminohexanoate; Procollagen 5-hydroxy-L-lysine; (3S)-3-Hydroxy-N6,N6,N6-trimethyl-L-lysine; Cadaverine; Protein lysine; N6-Acetyl-L-lysine; 5-Acetamidopentanoate; (S)-2-Hydroxyglutarate; 6-Amino-2-oxohexanoate; 5-Oxopentanoate; 5-Phosphooxy-L-lysine; (S)-5-Amino-3-oxohexanoic acid; N6,N6,N6-Trimethyl-L-lysine; D-Lysopine; L-2-Aminoadipate 6-semialdehyde; Delta1-Piperideine-2-carboxylate; 5-(D-Galactosyloxy)-L-lysine-procollagen; (2R,5S)-2,5-Diaminohexanoate; L-3-Aminobutyryl-CoA; Protein N6-methyl-L-lysine; Protein N6,N6-dimethyl-L-lysine; Protein N6,N6,N6-trimethyl-L-lysine; 6-Acetamido-2-oxohexanoate; 2-Amino-5-oxohexanoate; [Dihydrolipoyllysine-residue succinyltransferase] S-glutaryldihydrolipoyllysine; 5-Aminopentanal; Enzyme N6-(lipoyl)lysine; Enzyme N6-(dihydrolipoyl)lysine; L-Hydroxylysine; 4-Carboxy-1-hydroxybutyryl-ThPP

## Related pathways
  Citrate cycle (TCA cycle); Lysine biosynthesis; Biotin metabolism
